KBase model GCF_000020565.1: Phenylalanine, tyrosine and tryptophan biosynthesis
Organism: Candidatus Amoebophilus asiaticus 5a2
10 reactions.
The model file names no subsystems; reactions are grouped by the subsystem or pathway that their identifiers have in BiGG, VMH, KEGG or MetaCyc, so a group may be only a fragment of its pathway.

1. Phosphoenolpyruvate:D-erythrose-4-phosphate C-(1-carboxyvinyl)transferase (phosphate hydrolysing, 2-carboxy-2-oxoethyl-forming), EC 2.5.1.54, 4.1.2.15
   H2O + Phosphoenolpyruvate + D-Erythrose4-phosphate => Phosphate + DAHP  (cytosol)

2. 2-Dehydro-3-deoxy-D-arabino-heptonate 7-phosphate phosphate-lyase (cyclyzing), EC 4.2.3.4
   DAHP => Phosphate + 5-Dehydroquinate  (cytosol)

3. 3-Dehydroquinate hydro-lyase, EC 4.2.1.10
   5-Dehydroquinate => H2O + 3-Dehydroshikimate  (cytosol)

4. Shikimate:NADP+ 3-oxidoreductase, EC 1.1.1.25, 1.1.1.282
   NADPH + H+ + 3-Dehydroshikimate => NADP + Shikimate  (cytosol)

5. ATP:shikimate 3-phosphotransferase, EC 2.7.1.71
   ATP + Shikimate => ADP + H+ + 3-phosphoshikimate  (cytosol)

6. Phosphoenolpyruvate:3-phosphoshikimate 5-O-(1-carboxyvinyl)-transferase, EC 2.5.1.19
   Phosphoenolpyruvate + 3-phosphoshikimate => Phosphate + 5-O--1-Carboxyvinyl-3-phosphoshikimate  (cytosol)

7. 5-O-(1-Carboxyvinyl)-3-phosphoshikimate phosphate-lyase (chorismate-forming), EC 4.2.3.5
   5-O--1-Carboxyvinyl-3-phosphoshikimate => Phosphate + Chorismate  (cytosol)

8. Chorismate pyruvatemutase, EC 5.4.99.5
   Chorismate => Prephenate  (cytosol)

9. prephenate hydro-lyase (decarboxylating; phenylpyruvate-forming), EC 4.2.1.51, 4.2.1.91
   H+ + Prephenate => H2O + CO2 + Phenylpyruvate  (cytosol)

10. 3-Dehydroshikimate hydro-lyase, EC 4.2.1.118
   3-Dehydroshikimate => H2O + Protocatechuate  (cytosol)